A KEGG organism pathway
Organism: Gadus morhua (Atlantic cod) (Eukaryotes > Animals > Fishes > other Teleostei)
The steps and any description are KEGG's general ones. This genome's genes are matched to them by orthology.

## Interactions and regulation (reference wiring, genes placed by orthology)
- rfng/mfng activates and inhibits notch2/notch3.
- notch2/notch3 activates dtx1/si:dkey-3h3.3.
- notch2/notch3 is linked to rbpjb via Notch intracellular domain.
- rbpjb induces expression of hes1/115556795 [HES5]/115557725 [HES5].
- rbpjb binds snw1.
- dlb activates notch2/notch3.
- jag1b/jag2b/115561042 [JAG1] activates and inhibits notch2/notch3.
- adam17b/adam17a activates notch2/notch3.
- numb/numbl inhibits notch2/notch3.
- itchb/itcha inhibits notch2/notch3 by ubiquitination.
- The complex of aph1b + psen1/psen2 + psenen + ncstn activates notch2/notch3.
- crebbpa/kat2a/kat2b activates rbpjb.
- spen inhibits rbpjb.
- ctbp1l/115531246 [CTBP]/115559772 [CTBP] inhibits rbpjb.
- hes1 inhibits rbpjb.
- tle4 inhibits rbpjb.
- The complex of cirsr + ncor2 inhibits rbpjb.
- atxn1l inhibits rbpjb.

## Genes
- 115531246: LOW QUALITY PROTEIN: uncharacterized protein LOC115531246 [K04496; EC 1.1.1.428]
- ctbp1l (115552558): C-terminal-binding protein 1-like isoform X1 [K04496; EC 1.1.1.428]
- 115559772: LOW QUALITY PROTEIN: uncharacterized protein LOC115559772 [K04496; EC 1.1.1.428]
- tle4 (115545874): LOW QUALITY PROTEIN: transducin-like enhancer protein 4 [K04497]
- crebbpa (115540341): CREB-binding protein-like isoform X1 [K04498; EC 2.3.1.48]
- psen1 (115544070): presenilin-1-like [K04505; EC 3.4.23.-]
- psen2 (115540085): (RefSeq) presenilin-2 [K04522; EC 3.4.23.-]
- itchb (115550784): E3 ubiquitin-protein ligase Itchy-like isoform X1 [K05632; EC 2.3.2.26]
- itcha (115556771): E3 ubiquitin-protein ligase Itchy-like isoform X1 [K05632; EC 2.3.2.26]
- rfng (115531389): beta-1,3-N-acetylglucosaminyltransferase radical fringe [K05948; EC 2.4.1.222]
- mfng (115541001): beta-1,3-N-acetylglucosaminyltransferase manic fringe-like isoform X1 [K05948; EC 2.4.1.222]
- dlb (115547932): delta-like protein B [K06051]
- jag1b (115559636): jagged-1 [K06052]
- 115561042: jagged-1 [K06052]
- rbpjb (115529337): recombining binding protein suppressor of hairless [K06053]
- hes1 (115549630): hairy and enhancer of split 1 [K06054]
- 115556795: transcription factor HES-5-like [K06055]
- 115557725: transcription factor HES-5-like [K06055]
- numb (115544060): (RefSeq) protein numb homolog isoform X1 [K06057]
- numbl (115561452): LOW QUALITY PROTEIN: numb-like protein [K06057]
- si:dkey-3h3.3 (115545194): E3 ubiquitin-protein ligase DTX3L-like [K06058; EC 2.3.2.27]
- dtx1 (115545585): E3 ubiquitin-protein ligase DTX1 [K06058; EC 2.3.2.27]
- adam17b (115534521): disintegrin and metalloproteinase domain-containing protein 17-like isoform X1 [K06059; EC 3.4.24.86]
- adam17a (115543713): (RefSeq) disintegrin and metalloproteinase domain-containing protein 17 isoform X1 [K06059; EC 3.4.24.86]
- kat2a (115532496): histone acetyltransferase [K06062; EC 2.3.1.48]
- kat2b (115535337): histone acetyltransferase [K06062; EC 2.3.1.48]
- snw1 (115534512): SNW domain-containing protein 1 [K06063]
- ncor2 (115545050): nuclear receptor co-repressor 2 [K06065]
- cirsr (115532872): CBF1 interacting corepressor [K06066]
- psenen (115553287): presenilin enhancer 2 [K06170]
- ncstn (115548552): nicastrin [K06171]
- aph1b (115558856): gamma-secretase subunit APH-1 [K06172]
- notch2 (115556349): Notch 2 [K20994]
- notch3 (115529889): Notch 3 [K20995]
- jag2b (115534551): jagged-2 [K21635]
- atxn1l (115558709): ataxin-1-like [K23616]
- spen (115547483): msx2-interacting protein-like [K25100]

Name of this pathway: Notch signaling pathway - Gadus morhua (Atlantic cod)
KEGG pathway gmh04330
Class: Environmental Information Processing > Signal transduction
